L-leucine biosynthesis in Dehalogenimonas formicexedens

Class: Amino-acid biosynthesis. Proteins placed by automatic annotation (unreviewed entries).

Sub-pathway: L-leucine from 3-methyl-2-oxobutanoate
Step 1 of 4: 2-isopropylmalate synthase (EC 2.3.3.13). Genes: leuA (Dform_00729, A0A1P8F6H4)
  3-methyl-2-oxobutanoate + acetyl-CoA + H2O = (2S)-2-isopropylmalate + CoA + H(+) [RHEA:21524]
Step 2 of 4: 3-isopropylmalate dehydratase (EC 4.2.1.33). Genes: leuD (Dform_00732, A0A1P8F6H5), leuC (Dform_00731, A0A1P8F6H8), leuD (Dform_01258, A0A1P8F7X9), leuC (Dform_01259, A0A1P8F7Z8)
  (2R,3S)-3-isopropylmalate = (2S)-2-isopropylmalate [RHEA:32287]
Step 3 of 4: 3-isopropylmalate dehydrogenase (EC 1.1.1.85). Genes: leuB (Dform_00733, A0A1P8F6L8)
  (2R,3S)-3-isopropylmalate + NAD(+) = 4-methyl-2-oxopentanoate + CO2 + NADH [RHEA:32271]
Step 4 of 4: branched-chain-amino-acid transaminase (EC 2.6.1.42). Genes: ilvE (Dform_00023, A0A1P8F4J3)
  L-leucine + 2-oxoglutarate = 4-methyl-2-oxopentanoate + L-glutamate [RHEA:18321]
  L-valine + 2-oxoglutarate = 3-methyl-2-oxobutanoate + L-glutamate [RHEA:24813]
  L-isoleucine + 2-oxoglutarate = (S)-3-methyl-2-oxopentanoate + L-glutamate [RHEA:24801]
